Protein homeostasis > proteolysis > metallopeptidase activities > M48-class metallopeptidase activities > zinc metalloprotease (PGM48)
Solanum lycopersicum, MapMan bin assignment (MapMan store resource 539)

Identifier: 19.4.5.5.1
Parent bin: Protein homeostasis > proteolysis > metallopeptidase activities > M48-class metallopeptidase activities

Genes assigned to this bin (1):
- LOC101249793 (plastoglobule-localized metallopeptidase 48, chloroplastic)
